Transport reactions in Caenorhabditis elegans (part 9 of 20)
Subsystem of Worm-GEM, a genome-scale metabolic model of Caenorhabditis elegans, version 2.1.0. It holds 3801 reactions and 274 genes.

1228. transport of serine (cytosol to mitochondria)
   serine [cytosol] => serine [mitochondria]
   Genes: sfxn-1.5
   Evidence: PMID 30442778

1229. transport of serine and tryptophan (cytosol to extracellular)
   serine [cytosol] + tryptophan [extracellular] <=> serine [extracellular] + tryptophan [cytosol]
   Genes: aat-3
   Evidence: PMID 14770309, 14770310

1230. transport of serine and tyrosine (cytosol to extracellular)
   serine [cytosol] + tyrosine [extracellular] <=> serine [extracellular] + tyrosine [cytosol]
   Genes: aat-3
   Evidence: PMID 14770309, 14770310

1231. transport of proline and serine (cytosol to extracellular)
   proline [cytosol] + serine [extracellular] <=> proline [extracellular] + serine [cytosol]
   Genes: aat-3
   Evidence: PMID 14770309, 14770310

1232. transport of proline (cytosol to extracellular)
   Na+ [extracellular] + proline [extracellular] => Na+ [cytosol] + proline [cytosol]
   Genes: snf-10 or snf-2 or snf-5 or snf-7 or snf-9
   Evidence: PMID 12845534, 10823827, 11452978, 15632147

1233. Transport of L-Proline via Proton Symport, Reversible, Lysosomal, EC 1.14.11.2
   H+ [lysosome] + proline [lysosome] <=> H+ [cytosol] + proline [cytosol]
   Genes: slc-36.1 or slc-36.2
   Evidence: PMID 11390972, 11959859

1234. Transport of L-Proline, Mitochondrial, EC 1.5.5.2
   proline [cytosol] => proline [mitochondria]

1235. transport of proline (cytosol to mitochondria)
   H+ [inner mitochondria] + proline [mitochondria] => H+ [mitochondria] + proline [cytosol]

1236. transport of glutamate and proline (cytosol to mitochondria)
   glutamate [mitochondria] + proline [cytosol] => glutamate [cytosol] + proline [mitochondria]
   Evidence: PMID 11004451, 8898903

1237. transport of aspartate and glutamate (cytosol to mitochondria)
   aspartate [mitochondria] + glutamate [cytosol] + H+ [inner mitochondria] => aspartate [cytosol] + glutamate [mitochondria] + H+ [mitochondria]
   Genes: K02F3.2
   Evidence: PMID 14598172, 18406340

1238. transport of 3-sulfinoalanine and aspartate (cytosol to mitochondria)
   3-sulfinoalanine [cytosol] + aspartate [mitochondria] <=> 3-sulfinoalanine [mitochondria] + aspartate [cytosol]
   Genes: K02F3.2

1239. transport of 3-sulfinoalanine and glutamate (cytosol to mitochondria)
   3-sulfinoalanine [mitochondria] + glutamate [cytosol] + H+ [inner mitochondria] => 3-sulfinoalanine [cytosol] + glutamate [mitochondria] + H+ [mitochondria]
   Genes: K02F3.2

1240. transport of aspartate (cytosol to extracellular)
   aspartate [cytosol] => aspartate [extracellular]

1241. transport of aspartate (cytosol to extracellular)
   aspartate [extracellular] + Na+ [extracellular] => aspartate [cytosol] + Na+ [cytosol]
   Genes: glt-4 or glt-1
   Evidence: PMID 10823827

1242. transport of aspartate (cytosol to extracellular)
   aspartate [extracellular] + H+ [extracellular] + K+ [cytosol] + 3 Na+ [extracellular] => aspartate [cytosol] + H+ [cytosol] + K+ [extracellular] + 3 Na+ [cytosol]
   Genes: glt-4 or glt-1
   Evidence: PMID 14530974

1243. Aspartate Intake by System Asct-1 Transporter
   aspartate [extracellular] + Na+ [extracellular] + proline [cytosol] => aspartate [cytosol] + Na+ [cytosol] + proline [extracellular]
   Evidence: PMID 14502423, 11824937
   Note: ISBN:9780121533502 chapter 10, pages 389-391

1244. transport of proline and tryptophan (cytosol to extracellular)
   proline [cytosol] + tryptophan [extracellular] <=> proline [extracellular] + tryptophan [cytosol]
   Genes: aat-3 or abt-2
   Evidence: PMID 14770309, 14770310

1245. transport of proline and tyrosine (cytosol to extracellular)
   proline [cytosol] + tyrosine [extracellular] <=> proline [extracellular] + tyrosine [cytosol]
   Genes: aat-3
   Evidence: PMID 14770309, 14770310

1246. transport of proline and valine (cytosol to extracellular)
   proline [cytosol] + valine [extracellular] <=> proline [extracellular] + valine [cytosol]
   Genes: aat-3
   Evidence: PMID 14770309, 14770310

1247. transport of proline and threonine (cytosol to extracellular)
   proline [cytosol] + threonine [extracellular] <=> proline [extracellular] + threonine [cytosol]
   Evidence: PMID 14770309, 14770310

1248. transport of proline and serine (cytosol to extracellular)
   Na+ [extracellular] + proline [extracellular] + serine [cytosol] => Na+ [cytosol] + proline [cytosol] + serine [extracellular]
   Evidence: PMID 14770309, 14770310

1249. transport of proline (cytosol to extracellular)
   proline [cytosol] => proline [extracellular]
   Genes: aat-1 or slc-36.1 or slc-36.2
   Evidence: PMID 12930836, 16288981, 911815, 10049700, 10574970, 11389679, 11557028, 11564694, 12824232, 14574404

1250. transport of proline and tryptophan (cytosol to extracellular)
   Na+ [extracellular] + proline [extracellular] + tryptophan [cytosol] => Na+ [cytosol] + proline [cytosol] + tryptophan [extracellular]
   Evidence: PMID 14770309, 14770310

1251. transport of proline (cytosol to mitochondria)
   H+ [inner mitochondria] + proline [cytosol] => H+ [mitochondria] + proline [mitochondria]
   Evidence: PMID 11004451

1252. transport of proline and serine (cytosol to extracellular)
   Na+ [extracellular] + proline [cytosol] + serine [extracellular] => Na+ [cytosol] + proline [extracellular] + serine [cytosol]
   Genes: aat-3
   Evidence: PMID 14770309, 14770310

1253. transport of proline and valine (cytosol to extracellular)
   Na+ [extracellular] + proline [extracellular] + valine [cytosol] => Na+ [cytosol] + proline [cytosol] + valine [extracellular]
   Evidence: PMID 14770309, 14770310

1254. transport of methionine and proline (cytosol to extracellular)
   methionine [extracellular] + Na+ [extracellular] + proline [cytosol] => methionine [cytosol] + Na+ [cytosol] + proline [extracellular]
   Genes: aat-3
   Evidence: PMID 14770309, 14770310

1255. transport of proline and threonine (cytosol to extracellular)
   Na+ [extracellular] + proline [extracellular] + threonine [cytosol] => Na+ [cytosol] + proline [cytosol] + threonine [extracellular]
   Evidence: PMID 14770309, 14770310

1256. transport of proline and tryptophan (cytosol to extracellular)
   Na+ [extracellular] + proline [cytosol] + tryptophan [extracellular] => Na+ [cytosol] + proline [extracellular] + tryptophan [cytosol]
   Genes: aat-3
   Evidence: PMID 14770309, 14770310

1257. transport of homoserine and proline (cytosol to extracellular)
   homoserine [cytosol] + Na+ [extracellular] + proline [extracellular] => homoserine [extracellular] + Na+ [cytosol] + proline [cytosol]
   Evidence: PMID 14770309, 14770310

1258. transport of proline and tyrosine (cytosol to extracellular)
   Na+ [extracellular] + proline [cytosol] + tyrosine [extracellular] => Na+ [cytosol] + proline [extracellular] + tyrosine [cytosol]
   Evidence: PMID 14770309, 14770310

1259. transport of proline (cytosol to extracellular)
   H+ [extracellular] + proline [extracellular] => H+ [cytosol] + proline [cytosol]
   Genes: slc-36.1 or slc-36.2
   Evidence: PMID 12748860

1260. transport of proline and valine (cytosol to extracellular)
   Na+ [extracellular] + proline [cytosol] + valine [extracellular] => Na+ [cytosol] + proline [extracellular] + valine [cytosol]
   Evidence: PMID 14770309, 14770310

1261. transport of proline (cytosol to extracellular)
   2 Na+ [extracellular] + proline [extracellular] => 2 Na+ [cytosol] + proline [cytosol]
   Genes: snf-10 or snf-2 or snf-5 or snf-7 or snf-9

1262. transport of proline and threonine (cytosol to extracellular)
   Na+ [extracellular] + proline [cytosol] + threonine [extracellular] => Na+ [cytosol] + proline [extracellular] + threonine [cytosol]
   Evidence: PMID 14770309, 14770310

1263. transport of chloride and proline (cytosol to extracellular)
   chloride [extracellular] + Na+ [extracellular] + proline [extracellular] => chloride [cytosol] + Na+ [cytosol] + proline [cytosol]
   Genes: snf-10 or snf-2 or snf-5 or snf-7 or snf-9

1264. Glutamate Intake by System Asct-1 Transporter
   glutamate [extracellular] + Na+ [extracellular] + proline [cytosol] => glutamate [cytosol] + Na+ [cytosol] + proline [extracellular]
   Evidence: PMID 14502423, 11824937
   Note: ISBN:9780121533502 chapter 10, pages 389-391

1265. transport of glutamate (cytosol to mitochondria)
   glutamate [cytosol] + H+ [cytosol] => glutamate [mitochondria] + H+ [mitochondria]
   Genes: slc-25A18.1
   Evidence: PMID 14598172, 8132483

1266. transport of glutamate (cytosol to extracellular)
   ATP [cytosol] + glutamate [cytosol] + H2O [cytosol] => ADP [cytosol] + glutamate [extracellular] + H+ [cytosol] + Pi [cytosol]
   Genes: eat-4

1267. transport of glutamate (cytosol to extracellular)
   glutamate [extracellular] + H+ [extracellular] + K+ [cytosol] + 3 Na+ [extracellular] => glutamate [cytosol] + H+ [cytosol] + K+ [extracellular] + 3 Na+ [cytosol]
   Genes: glt-4 or glt-1
   Evidence: PMID 14530974

1268. transport of glutamate (cytosol to endoplasmic reticulum)
   glutamate [cytosol] <=> glutamate [endoplasmic reticulum]

1269. Orotate-Glutamate Antiport, EC 3.1.1.31
   glutamate [cytosol] + orotate [extracellular] <=> glutamate [extracellular] + orotate [cytosol]
   Genes: str-176

1270. transport of glutamate (cytosol to extracellular)
   glutamate [extracellular] + Na+ [extracellular] => glutamate [cytosol] + Na+ [cytosol]
   Genes: glt-4 or glt-1
   Evidence: PMID 10823827

1271. transport of orotate (cytosol to extracellular)
   orotate [cytosol] <=> orotate [extracellular]
   Evidence: PMID 7419607

1272. Orotate Transporter
   H+ [extracellular] + orotate [extracellular] => H+ [cytosol] + orotate [cytosol]
   Evidence: PMID 21749716

1273. transport of threonine and tryptophan (cytosol to extracellular)
   threonine [cytosol] + tryptophan [extracellular] <=> threonine [extracellular] + tryptophan [cytosol]
   Genes: aat-3
   Evidence: PMID 14770309, 14770310

1274. transport of threonine and tyrosine (cytosol to extracellular)
   threonine [cytosol] + tyrosine [extracellular] <=> threonine [extracellular] + tyrosine [cytosol]
   Genes: aat-3
   Evidence: PMID 14770309, 14770310

1275. transport of threonine and valine (cytosol to extracellular)
   threonine [cytosol] + valine [extracellular] <=> threonine [extracellular] + valine [cytosol]
   Genes: aat-3
   Evidence: PMID 14770309, 14770310

1276. transport of serine and threonine (cytosol to extracellular)
   Na+ [extracellular] + serine [cytosol] + threonine [extracellular] => Na+ [cytosol] + serine [extracellular] + threonine [cytosol]
   Genes: aat-1 or glt-4
   Evidence: PMID 14770309, 14770310

1277. transport of serine and valine (cytosol to extracellular)
   serine [cytosol] + valine [extracellular] <=> serine [extracellular] + valine [cytosol]
   Genes: aat-3
   Evidence: PMID 14770309, 14770310

1278. transport of serine and tryptophan (cytosol to extracellular)
   Na+ [extracellular] + serine [extracellular] + tryptophan [cytosol] => Na+ [cytosol] + serine [cytosol] + tryptophan [extracellular]
   Genes: aat-1 or aat-3
   Evidence: PMID 14770309, 14770310

1279. transport of serine and tryptophan (cytosol to extracellular)
   Na+ [extracellular] + serine [cytosol] + tryptophan [extracellular] => Na+ [cytosol] + serine [extracellular] + tryptophan [cytosol]
   Genes: aat-3
   Evidence: PMID 14770309, 14770310

1280. transport of serine and tyrosine (cytosol to extracellular)
   Na+ [extracellular] + serine [extracellular] + tyrosine [cytosol] => Na+ [cytosol] + serine [cytosol] + tyrosine [extracellular]
   Genes: aat-3
   Evidence: PMID 14770309, 14770310

1281. transport of serine and tyrosine (cytosol to extracellular)
   Na+ [extracellular] + serine [cytosol] + tyrosine [extracellular] => Na+ [cytosol] + serine [extracellular] + tyrosine [cytosol]
   Genes: aat-1
   Evidence: PMID 14770309, 14770310

1282. transport of serine and valine (cytosol to extracellular)
   Na+ [extracellular] + serine [extracellular] + valine [cytosol] => Na+ [cytosol] + serine [cytosol] + valine [extracellular]
   Genes: aat-3
   Evidence: PMID 14770309, 14770310

1283. transport of cystine and serine (cytosol to extracellular)
   cystine [extracellular] + serine [cytosol] => cystine [cytosol] + serine [extracellular]
   Genes: aat-1 and atgp-2

1284. transport of serine and threonine (cytosol to extracellular)
   Na+ [extracellular] + serine [extracellular] + threonine [cytosol] => Na+ [cytosol] + serine [cytosol] + threonine [extracellular]
   Genes: glt-4
   Evidence: PMID 14770309, 14770310

1285. transport of threonine and tryptophan (cytosol to extracellular)
   Na+ [extracellular] + threonine [extracellular] + tryptophan [cytosol] => Na+ [cytosol] + threonine [cytosol] + tryptophan [extracellular]
   Evidence: PMID 14770309, 14770310

1286. transport of methionine and threonine (cytosol to extracellular)
   methionine [extracellular] + Na+ [extracellular] + threonine [cytosol] => methionine [cytosol] + Na+ [cytosol] + threonine [extracellular]
   Genes: aat-3
   Evidence: PMID 14770309, 14770310

1287. transport of homoserine and threonine (cytosol to extracellular)
   homoserine [cytosol] + Na+ [extracellular] + threonine [extracellular] => homoserine [extracellular] + Na+ [cytosol] + threonine [cytosol]
   Evidence: PMID 14770309, 14770310

1288. transport of threonine and tryptophan (cytosol to extracellular)
   Na+ [extracellular] + threonine [cytosol] + tryptophan [extracellular] => Na+ [cytosol] + threonine [extracellular] + tryptophan [cytosol]
   Genes: aat-3
   Evidence: PMID 14770309, 14770310

1289. Transport of L-Threonine by Atb0 Transporter
   chloride [extracellular] + 2 Na+ [extracellular] + threonine [extracellular] => chloride [cytosol] + 2 Na+ [cytosol] + threonine [cytosol]
   Genes: snf-6
   Evidence: PMID 18195088

1290. transport of phenylalanine and threonine (cytosol to extracellular)
   Na+ [extracellular] + phenylalanine [extracellular] + threonine [cytosol] => Na+ [cytosol] + phenylalanine [cytosol] + threonine [extracellular]
   Evidence: PMID 14770309, 14770310

1291. Transport of L-Kynurenine
   kynurenine [extracellular] + phenylalanine [cytosol] <=> kynurenine [cytosol] + phenylalanine [extracellular]
   Genes: aat-1

1292. Transport of L-Kynurenine
   kynurenine [extracellular] <=> kynurenine [cytosol]

1293. Transport of L-Phenylalanine by Atb0 Transporter
   chloride [extracellular] + 2 Na+ [extracellular] + phenylalanine [extracellular] => chloride [cytosol] + 2 Na+ [cytosol] + phenylalanine [cytosol]
   Genes: snf-6
   Evidence: PMID 18195088

1294. Transport of Phenylalanine by Y+Lat1 Or Y+Lat2 with Symport of H
   arginine [cytosol] + H+ [extracellular] + phenylalanine [extracellular] => arginine [extracellular] + H+ [cytosol] + phenylalanine [cytosol]
   Genes: aat-1
   Evidence: PMID 11546643, 18195088

1295. transport of threonine and tyrosine (cytosol to extracellular)
   Na+ [extracellular] + threonine [cytosol] + tyrosine [extracellular] => Na+ [cytosol] + threonine [extracellular] + tyrosine [cytosol]
   Evidence: PMID 14770309, 14770310

1296. Vesicular Transport
   tyrosine [cytosol] => tyrosine [mitochondria]
   Evidence: PMID 10049700, 10574970, 11389679, 11557028, 11564694, 12824232, 12930836, 14574404, 16288981, 911815

1297. transport of tyrosine (cytosol to extracellular)
   tyrosine [cytosol] <=> tyrosine [extracellular]
   Genes: aat-1 or aat-3 or slc-36.1 or slc-36.2
   Evidence: PMID 12930836, 16288981, 911815, 10049700, 10574970, 11389679, 11557028, 11564694, 12824232, 14574404

1298. transport of tryptophan and tyrosine (cytosol to extracellular)
   tryptophan [cytosol] + tyrosine [extracellular] <=> tryptophan [extracellular] + tyrosine [cytosol]
   Genes: aat-3
   Evidence: PMID 14770309, 14770310

1299. transport of tryptophan (cytosol to extracellular)
   tryptophan [cytosol] <=> tryptophan [extracellular]
   Genes: aat-1 or aat-3 or slc-36.1 or slc-36.2
   Evidence: PMID 12930836, 16288981, 911815, 10049700, 10574970, 11389679, 11557028, 11564694, 12824232, 14574404

1300. transport of tryptophan and valine (cytosol to extracellular)
   tryptophan [cytosol] + valine [extracellular] <=> tryptophan [extracellular] + valine [cytosol]
   Genes: aat-3
   Evidence: PMID 14770309, 14770310

1301. transport of tryptophan and tyrosine (cytosol to extracellular)
   Na+ [extracellular] + tryptophan [extracellular] + tyrosine [cytosol] => Na+ [cytosol] + tryptophan [cytosol] + tyrosine [extracellular]
   Genes: aat-3
   Evidence: PMID 14770309, 14770310

1302. transport of tryptophan and tyrosine (cytosol to extracellular)
   Na+ [extracellular] + tryptophan [cytosol] + tyrosine [extracellular] => Na+ [cytosol] + tryptophan [extracellular] + tyrosine [cytosol]
   Evidence: PMID 14770309, 14770310

1303. transport of tryptophan and valine (cytosol to extracellular)
   Na+ [extracellular] + tryptophan [extracellular] + valine [cytosol] => Na+ [cytosol] + tryptophan [cytosol] + valine [extracellular]
   Genes: aat-3
   Evidence: PMID 14770309, 14770310

1304. transport of tryptophan and valine (cytosol to extracellular)
   Na+ [extracellular] + tryptophan [cytosol] + valine [extracellular] => Na+ [cytosol] + tryptophan [extracellular] + valine [cytosol]
   Evidence: PMID 14770309, 14770310

1305. Transport of L-Tryptophan by Atb0 Transporter
   chloride [extracellular] + 2 Na+ [extracellular] + tryptophan [extracellular] => chloride [cytosol] + 2 Na+ [cytosol] + tryptophan [cytosol]
   Genes: snf-6
   Evidence: PMID 18195088

1306. Transport of 3-Hydroxy-L-Kynurenine
   3-hydroxy-L-kynurenine [extracellular] + tryptophan [cytosol] <=> 3-hydroxy-L-kynurenine [cytosol] + tryptophan [extracellular]
   Genes: aat-3

1307. Valine Reversible Mitochondrial Transport
   valine [cytosol] <=> valine [mitochondria]
   Evidence: PMID 11004451

1308. transport of valine (cytosol to extracellular)
   valine [cytosol] <=> valine [extracellular]
   Genes: aat-1 or aat-3 or slc-36.1 or slc-36.2
   Evidence: PMID 12930836, 16288981, 911815, 10049700, 10574970, 11389679, 11557028, 11564694, 12824232, 14574404

1309. transport of tyrosine and valine (cytosol to extracellular)
   tyrosine [cytosol] + valine [extracellular] <=> tyrosine [extracellular] + valine [cytosol]
   Genes: aat-3
   Evidence: PMID 14770309, 14770310

1310. transport of tyrosine and valine (cytosol to extracellular)
   Na+ [extracellular] + tyrosine [extracellular] + valine [cytosol] => Na+ [cytosol] + tyrosine [cytosol] + valine [extracellular]
   Evidence: PMID 14770309, 14770310

1311. transport of tyrosine (cytosol to mitochondria)
   H+ [inner mitochondria] + tyrosine [cytosol] => H+ [mitochondria] + tyrosine [mitochondria]
   Evidence: PMID 12930836, 16288981, 911815, 10049700, 10574970, 11389679, 11557028, 11564694, 12824232, 14574404

1312. transport of threonine and valine (cytosol to extracellular)
   Na+ [extracellular] + threonine [cytosol] + valine [extracellular] => Na+ [cytosol] + threonine [extracellular] + valine [cytosol]
   Evidence: PMID 14770309, 14770310

1313. transport of valine (cytosol to mitochondria)
   H+ [inner mitochondria] + valine [cytosol] => H+ [mitochondria] + valine [mitochondria]

1314. transport of methionine and valine (cytosol to extracellular)
   methionine [extracellular] + Na+ [extracellular] + valine [cytosol] => methionine [cytosol] + Na+ [cytosol] + valine [extracellular]
   Genes: aat-3
   Evidence: PMID 14770309, 14770310

1315. transport of homoserine and valine (cytosol to extracellular)
   homoserine [cytosol] + Na+ [extracellular] + valine [extracellular] => homoserine [extracellular] + Na+ [cytosol] + valine [cytosol]
   Evidence: PMID 14770309, 14770310

1316. transport of chloride and valine (cytosol to extracellular)
   chloride [extracellular] + 2 Na+ [extracellular] + valine [extracellular] => chloride [cytosol] + 2 Na+ [cytosol] + valine [cytosol]
   Genes: snf-6

1317. Transport of L-Tyrosine by Atb0 Transporter
   chloride [extracellular] + 2 Na+ [extracellular] + tyrosine [extracellular] => chloride [cytosol] + 2 Na+ [cytosol] + tyrosine [cytosol]
   Genes: snf-6
   Evidence: PMID 18195088

1318. transport of citrulline and threonine (cytosol to extracellular)
   citrulline [extracellular] + threonine [cytosol] => citrulline [cytosol] + threonine [extracellular]
   Genes: aat-1 and atgp-2
   Evidence: PMID 14770309, 14770310

1319. transport of citrulline (cytosol to Golgi apparatus)
   citrulline [cytosol] <=> citrulline [Golgi apparatus]

1320. transport of serine (cytosol to extracellular)
   H+ [extracellular] + serine [extracellular] => H+ [cytosol] + serine [cytosol]
   Genes: slc-36.1 or slc-36.2
   Evidence: PMID 12748860

1321. transport of chloride and serine (cytosol to extracellular)
   chloride [extracellular] + 2 Na+ [extracellular] + serine [extracellular] => chloride [cytosol] + 2 Na+ [cytosol] + serine [cytosol]
   Genes: snf-6

1322. transport of homoserine and ornithine (cytosol to extracellular)
   homoserine [cytosol] + ornithine [extracellular] => homoserine [extracellular] + ornithine [cytosol]
   Genes: aat-1 and atgp-2
   Evidence: PMID 14770309, 14770310

1323. transport of lysine (cytosol to mitochondria)
   H+ [cytosol] + lysine [mitochondria] => H+ [mitochondria] + lysine [cytosol]
   Genes: T10F2.2
   Evidence: PMID 14598172, 8132483

1324. transport of homoserine and lysine (cytosol to extracellular)
   homoserine [cytosol] + lysine [extracellular] => homoserine [extracellular] + lysine [cytosol]
   Genes: aat-1 and atgp-2
   Evidence: PMID 14770309, 14770310

1325. transport of lysine (cytosol to extracellular)
   lysine [extracellular] + Na+ [extracellular] => lysine [cytosol] + Na+ [cytosol]
   Genes: oct-1

1326. transport of chloride and lysine (cytosol to extracellular)
   chloride [extracellular] + lysine [extracellular] + 2 Na+ [extracellular] => chloride [cytosol] + lysine [cytosol] + 2 Na+ [cytosol]
   Genes: snf-6

1327. Transport of Methionine by Y+Lat1 Or Y+Lat2 with Symporter of H
   arginine [cytosol] + H+ [extracellular] + methionine [extracellular] => arginine [extracellular] + H+ [cytosol] + methionine [cytosol]
   Genes: aat-1
   Evidence: PMID 11546643, 18195088

1328. transport of chloride and methionine (cytosol to extracellular)
   chloride [extracellular] + methionine [extracellular] + 2 Na+ [extracellular] => chloride [cytosol] + methionine [cytosol] + 2 Na+ [cytosol]
   Genes: snf-6

1329. transport of citrulline and isoleucine (cytosol to extracellular)
   citrulline [extracellular] + isoleucine [cytosol] => citrulline [cytosol] + isoleucine [extracellular]
   Genes: aat-1 and atgp-2
   Evidence: PMID 14770309, 14770310

1330. transport of citrulline and homoserine (cytosol to extracellular)
   citrulline [extracellular] + homoserine [cytosol] => citrulline [cytosol] + homoserine [extracellular]
   Genes: aat-1 and atgp-2
   Evidence: PMID 14770309, 14770310

1331. Transport of L-Homoserine, Mitochondrial
   homoserine [mitochondria] <=> homoserine [cytosol]

1332. transport of histidine (cytosol to mitochondria)
   H+ [inner mitochondria] + histidine [cytosol] => H+ [mitochondria] + histidine [mitochondria]
   Genes: T10F2.2

1333. transport of histidine (cytosol to mitochondria)
   H+ [inner mitochondria] + histidine [mitochondria] => H+ [mitochondria] + histidine [cytosol]
   Genes: T10F2.2
   Evidence: PMID 14598172, 8132483

1334. Diffusion of Putriscine into the Endothelial Cells
   putrescine [extracellular] <=> putrescine [cytosol]
   Evidence: PMID 9505881, 11564949

1335. transport of putrescine (cytosol to mitochondria)
   putrescine [cytosol] <=> putrescine [mitochondria]
   Evidence: PMID 1526979

1336. transport of glycine (cytosol to extracellular)
   glycine [extracellular] + H+ [extracellular] => glycine [cytosol] + H+ [cytosol]
   Genes: slc-36.1 or slc-36.2
   Evidence: PMID 12748860

1337. transport of chloride and glycine (cytosol to extracellular)
   chloride [extracellular] + glycine [extracellular] + Na+ [extracellular] => chloride [cytosol] + glycine [cytosol] + Na+ [cytosol]
   Genes: snf-6

1338. Transport of L-Glutamine by Atb0 Transporter
   chloride [extracellular] + glutamine [extracellular] + 2 Na+ [extracellular] => chloride [cytosol] + glutamine [cytosol] + 2 Na+ [cytosol]
   Genes: snf-6
   Evidence: PMID 18195088

1339. transport of cysteine (cytosol to extracellular)
   cysteine [extracellular] + Na+ [extracellular] => cysteine [cytosol] + Na+ [cytosol]
   Genes: glt-4
   Evidence: PMID 12845534, 10823827, 11452978, 15632147

1340. transport of chloride and cysteine (cytosol to extracellular)
   chloride [extracellular] + cysteine [extracellular] + 2 Na+ [extracellular] => chloride [cytosol] + cysteine [cytosol] + 2 Na+ [cytosol]
   Genes: snf-6

1341. transport of alanine (cytosol to extracellular)
   alanine [extracellular] + H+ [extracellular] => alanine [cytosol] + H+ [cytosol]
   Genes: slc-36.1 or slc-36.2
   Evidence: PMID 12748860

1342. Transport of Hydroxy-Proline
   alanine [extracellular] + Na+ [extracellular] + trans-4-hydroxy-L-proline [cytosol] => alanine [cytosol] + Na+ [cytosol] + trans-4-hydroxy-L-proline [extracellular]
   Genes: glt-4
   Evidence: PMID 14502423, 17475673

1343. Transport of Trans-4-Hydroxy-L-Proline
   trans-4-hydroxy-L-proline [extracellular] <=> trans-4-hydroxy-L-proline [mitochondria]

1344. transport of alanine and chloride (cytosol to extracellular)
   alanine [extracellular] + chloride [extracellular] + 2 Na+ [extracellular] => alanine [cytosol] + chloride [cytosol] + 2 Na+ [cytosol]
   Genes: snf-6

1345. transport of chloride and iodide (cytosol to extracellular)
   chloride [extracellular] + iodide [cytosol] => chloride [cytosol] + iodide [extracellular]
   Genes: sulp-8
   Evidence: PMID 15155570, 18565999

1346. transport of iodide (cytosol to extracellular)
   iodide [extracellular] + 2 Na+ [extracellular] => iodide [cytosol] + 2 Na+ [cytosol]
   Genes: slc-5A12
   Evidence: PMID 9341168, 12488351

1347. transport of iodide (cytosol to endoplasmic reticulum)
   iodide [cytosol] <=> iodide [endoplasmic reticulum]

1348. transport of iodide (cytosol to extracellular)
   iodide [cytosol] => iodide [extracellular]
   Genes: slc-5A12

1349. Transport of Guanidinoacetic Acid
   chloride [extracellular] + guanidinoacetate [extracellular] + 2 Na+ [extracellular] => chloride [cytosol] + guanidinoacetate [cytosol] + 2 Na+ [cytosol]

1350. Transport of Guanidinoacetic Acid
   guanidinoacetate [extracellular] <=> guanidinoacetate [cytosol]

1351. transport of beta-alanine and chloride (cytosol to extracellular)
   beta-alanine [extracellular] + chloride [extracellular] + 2 Na+ [extracellular] => beta-alanine [cytosol] + chloride [cytosol] + 2 Na+ [cytosol]
   Genes: snf-6

1352. transport of beta-alanine (cytosol to mitochondria)
   beta-alanine [cytosol] <=> beta-alanine [mitochondria]
   Evidence: PMID 10721894, 11787643, 12269802, 12504794, 16955229, 17401668, 18599538, 3132542, 487087, 551321, 6418146, 7731061, 8010975, 8382624, 8654117, 8899554, 911815, 917262

1353. transport of beta-alanine (cytosol to extracellular)
   ATP [cytosol] + 3 beta-alanine [cytosol] + H2O [cytosol] => ADP [cytosol] + 3 beta-alanine [extracellular] + H+ [cytosol] + Pi [cytosol]
   Genes: unc-47

1354. transport of beta-alanine (cytosol to extracellular)
   beta-alanine [extracellular] => beta-alanine [cytosol]
   Evidence: PMID 10721894, 11787643, 12269802, 12504794, 16955229, 17401668, 18599538, 3132542, 487087, 551321, 6418146, 7731061, 8010975, 8382624, 8654117, 8899554, 911815, 917262

1355. Transport of Beta Alanine by Pat1 in Renal And Intestinal Cells
   beta-alanine [extracellular] + H+ [extracellular] => beta-alanine [cytosol] + H+ [cytosol]
   Genes: slc-36.1 or slc-36.2
   Evidence: PMID 17123464, 18400692, 11390972, 15345686, 18195088

1356. transport of 4-aminobutyrate and chloride (cytosol to extracellular)
   4-aminobutyrate [extracellular] + chloride [extracellular] + 2 Na+ [extracellular] => 4-aminobutyrate [cytosol] + chloride [cytosol] + 2 Na+ [cytosol]
   Genes: snf-11

1357. transport of 4-aminobutyrate (cytosol to mitochondria)
   4-aminobutyrate [cytosol] <=> 4-aminobutyrate [mitochondria]

1358. transport of 4-aminobutyrate (cytosol to extracellular)
   3 4-aminobutyrate [cytosol] + ATP [cytosol] + H2O [cytosol] => 3 4-aminobutyrate [extracellular] + ADP [cytosol] + H+ [cytosol] + Pi [cytosol]
   Genes: unc-47

1359. transport of 4-aminobutyrate (cytosol to extracellular)
   4-aminobutyrate [extracellular] + 2 Na+ [extracellular] => 4-aminobutyrate [cytosol] + 2 Na+ [cytosol]
   Genes: snf-11

1360. transport of 4-aminobutyrate (cytosol to nucleus)
   4-aminobutyrate [cytosol] <=> 4-aminobutyrate [nucleus]

1361. transport of 4-aminobutyrate (cytosol to lysosome)
   4-aminobutyrate [cytosol] + H+ [cytosol] <=> 4-aminobutyrate [lysosome] + H+ [lysosome]
   Genes: slc-36.1 or slc-36.2

1362. transport of 4-aminobutyrate (cytosol to extracellular)
   4-aminobutyrate [extracellular] + H+ [extracellular] => 4-aminobutyrate [cytosol] + H+ [cytosol]
   Genes: slc-36.1 or slc-36.2

1363. transport of chloride and choline (cytosol to extracellular)
   chloride [extracellular] + choline [extracellular] + Na+ [extracellular] => chloride [cytosol] + choline [cytosol] + Na+ [cytosol]
   Genes: cho-1

1364. transport of choline (cytosol to extracellular)
   choline [cytosol] <=> choline [extracellular]
   Genes: oct-1 or chtl-1 or T22F7.1
   Evidence: PMID 16636297, 18632827, 8707261

1365. transport of choline (cytosol to extracellular)
   choline [extracellular] + Na+ [extracellular] => choline [cytosol] + Na+ [cytosol]
   Genes: cho-1

1366. transport of choline (cytosol to nucleus)
   choline [cytosol] <=> choline [nucleus]

1367. transport of choline (cytosol to Golgi apparatus)
   choline [cytosol] <=> choline [Golgi apparatus]

1368. transport of choline (cytosol to endoplasmic reticulum)
   choline [cytosol] <=> choline [endoplasmic reticulum]

1369. transport of choline (cytosol to mitochondria)
   choline [cytosol] <=> choline [mitochondria]

1370. Transport of L-Cysteate, Diffusion
   L-cysteate [cytosol] => L-cysteate [mitochondria]

1371. transport of estrone 3-sulfate (cytosol to extracellular)
   estrone 3-sulfate [extracellular] => estrone 3-sulfate [cytosol]
   Genes: F21G4.1
   Evidence: PMID 12883891, 12856180, 11023036, 1554704, 18021224, 4553030, 793184, 8725559, 8781017, 12739169

1372. transport of (S)-2-hydroxyglutarate and estrone 3-sulfate (cytosol to extracellular)
   estrone 3-sulfate [extracellular] + (S)-2-hydroxyglutarate [cytosol] => estrone 3-sulfate [cytosol] + (S)-2-hydroxyglutarate [extracellular]
   Genes: B0252.3 or str-176
   Evidence: PMID 18365245

1373. Transport of (S)-2-hydroxyglutarate, sodium symport (NaDC3)
   3 Na+ [extracellular] + (S)-2-hydroxyglutarate [extracellular] => 3 Na+ [cytosol] + (S)-2-hydroxyglutarate [cytosol]
   Genes: nac-1
   Evidence: PMID 18365245, 21264516

1374. transport of 2-aminoadipate 6-semialdehyde (cytosol to mitochondria)
   2-aminoadipate 6-semialdehyde [cytosol] + L-2-aminoadipate [mitochondria] <=> 2-aminoadipate 6-semialdehyde [mitochondria] + L-2-aminoadipate [cytosol]

1375. Transport of L-2-Aminoadipate
   L-2-aminoadipate [extracellular] <=> L-2-aminoadipate [cytosol]

1376. transport of acetate (cytosol to Golgi apparatus)
   acetate [cytosol] <=> acetate [Golgi apparatus]
   Genes: mct-3

1377. transport of 2-hydroxybutyrate (cytosol to extracellular)
   2-hydroxybutyrate [extracellular] + H+ [extracellular] => 2-hydroxybutyrate [cytosol] + H+ [cytosol]
   Genes: mct-6 or mct-5

1378. transport of decanoic acid (cytosol to extracellular)
   decanoic acid [extracellular] <=> decanoic acid [cytosol]
   Genes: lbp-7 or acs-20 or scav-2 or lbp-8 or lbp-5 or lbp-6
   Evidence: PMID 12856180, 12883891, 11023036, 1554704, 18021224, 4553030, 793184, 8725559, 8781017, 12739169

1379. ATP-Binding Cassette (ABC) Tcdb:3.A.1.211.1, EC 1.3.1.27
   ATP [cytosol] + decanoic acid [cytosol] + H2O [cytosol] => ADP [cytosol] + decanoic acid [extracellular] + H+ [cytosol] + Pi [cytosol]
   Genes: abt-2
   Evidence: PMID 16858612

1380. transport of heptylic acid (cytosol to extracellular)
   heptylic acid [extracellular] <=> heptylic acid [cytosol]
   Genes: lbp-7 or acs-20 or scav-2 or lbp-8 or lbp-5 or lbp-6

1381. transport of hexanoic acid (cytosol to extracellular)
   hexanoic acid [extracellular] <=> hexanoic acid [cytosol]
   Genes: lbp-7 or acs-20 or scav-2 or lbp-8 or lbp-5 or lbp-6

1382. Transport of Hexanoate (N-C6:0), Mitochondrial
   hexanoic acid [mitochondria] <=> hexanoic acid [cytosol]

1383. Transport of Hexanoate (N-C6:0), Peroxisome
   hexanoic acid [peroxisome] <=> hexanoic acid [cytosol]

1384. transport of nonanoic acid (cytosol to extracellular)
   nonanoic acid [extracellular] <=> nonanoic acid [cytosol]
   Genes: lbp-7 or acs-20 or scav-2 or lbp-8 or lbp-5 or lbp-6

1385. transport of octanoic acid (cytosol to extracellular)
   octanoic acid [extracellular] <=> octanoic acid [cytosol]
   Genes: lbp-7 or acs-20 or scav-2 or lbp-8 or lbp-5 or lbp-6

1386. transport of undecylic acid (cytosol to extracellular)
   undecylic acid [extracellular] <=> undecylic acid [cytosol]
   Genes: lbp-7 or acs-20 or scav-2 or lbp-8 or lbp-5 or lbp-6

1387. transport of valeric acid (cytosol to extracellular)
   valeric acid [extracellular] <=> valeric acid [cytosol]
   Genes: lbp-7 or acs-20 or scav-2 or lbp-8 or lbp-5 or lbp-6

1388. transport of cholesterol-ester pool (extracellular to lysosome)
   cholesterol-ester pool [extracellular] => cholesterol-ester pool [lysosome]
   Genes: scav-3

1389. transport of cholesterol-ester pool (lysosome to endoplasmic reticulum)
   cholesterol-ester pool [lysosome] => cholesterol-ester pool [endoplasmic reticulum]

1390. transport of cholesterol-ester pool (cytosol to endoplasmic reticulum)
   cholesterol-ester pool [cytosol] <=> cholesterol-ester pool [endoplasmic reticulum]

1391. 10-Formyltetrahydrofolate Mitochondrial Transport via Diffusion
   10-formyl-THF [cytosol] <=> 10-formyl-THF [mitochondria]
   Evidence: PMID 11375437

1392. Cholesterol Precursor Intracellular Transport
   provitamin D3 [endoplasmic reticulum] <=> provitamin D3 [cytosol]

1393. Transport of Cholesta-5, 7-Dien-3Beta-Ol, Active Transport, EC 3.1.1.4
   ATP [cytosol] + H2O [cytosol] + provitamin D3 [cytosol] => ADP [cytosol] + H+ [cytosol] + Pi [cytosol] + provitamin D3 [extracellular]

1394. Transport of Cholesta-5, 7-Dien-3Beta-Ol, Diffusion, EC 3.1.1.4
   provitamin D3 [cytosol] <=> provitamin D3 [extracellular]

1395. acetyl-CoA transport
   acetyl-CoA [cytosol] <=> acetyl-CoA [endoplasmic reticulum]
   Genes: T26C5.3

1396. Fatty Acid Intracellular Transport
   (7Z,10Z,13Z,16Z)-docosatetraenoyl-CoA [cytosol] <=> (7Z,10Z,13Z,16Z)-docosatetraenoyl-CoA [peroxisome]

1397. V-Type ATPase, H+ Transporting, Lysosomal, EC 7.1.2.2
   3 ATP [cytosol] + 7 H+ [cytosol] + 3 H2O [cytosol] => 3 ADP [cytosol] + 10 H+ [lysosome] + 3 Pi [cytosol]
   Genes: ((vha-19 and unc-32 and vha-17 and vha-4 and vha-16 and (vha-2 or vha-3)) or (vha-19 and vha-17 and vha-4 and vha-16 and (vha-5 or vha-6 or vha-7) and (vha-2 or vha-3)) or (unc-32 and vha-19 and vha-17 and vha-4 and vha-16 and (vha-2 or vha-3)) or (vha-19 and (vha-5 or vha-6 or vha-7) and vha-17 and vha-4 and vha-16 and (vha-2 or vha-3))) and ((vha-15 and vha-14 and vha-13 and vha-9 and vha-10 and vha-12 and vha-11 and vha-8) or (vha-15 and vha-14 and vha-13 and vha-12 and vha-9 and vha-10 and vha-11 and vha-8) or (vha-15 and vha-14 and vha-13 and vha-9 and vha-10 and vha-11 and vha-12 and vha-8) or (vha-15 and vha-14 and vha-13 and vha-9 and vha-8 and vha-10 and vha-12 and vha-11) or (vha-15 and vha-14 and vha-13 and vha-12 and vha-9 and vha-8 and vha-10 and vha-11) or (vha-15 and vha-14 and vha-13 and vha-9 and vha-12 and vha-11 and vha-10 and vha-8) or (vha-15 and vha-14 and vha-13 and vha-9 and vha-11 and vha-12 and vha-10 and vha-8) or (vha-15 and vha-14 and vha-13 and vha-9 and vha-8 and vha-12 and vha-11 and vha-10) or (vha-15 and vha-14 and vha-13 and vha-12 and vha-9 and vha-8 and vha-11 and vha-10) or (vha-15 and vha-14 and vha-13 and vha-12 and vha-9 and vha-11 and vha-10 and vha-8) or (vha-15 and vha-14 and vha-13 and vha-9 and vha-12 and vha-10 and vha-11 and vha-8) or (vha-15 and vha-14 and vha-13 and vha-9 and vha-8 and vha-12 and vha-10 and vha-11) or (vha-15 and vha-14 and vha-13 and vha-9 and vha-8 and vha-11 and vha-12 and vha-10) or (vha-15 and vha-14 and vha-13 and vha-9 and vha-8 and vha-10 and vha-11 and vha-12))
   Evidence: PMID 10224039, 12628346, 33065002

1398. Beta-Tocopherol (Vit. E) Transport
   Beta-Tocopherol [extracellular] => Beta-Tocopherol [cytosol]

1399. Benzoate Transport (Diffusion), EC 3.5.1.6
   benzoate [extracellular] <=> benzoate [cytosol]

1400. Benzene Transporter, Endoplasmic Reticulum
   benzoate [cytosol] <=> benzoate [endoplasmic reticulum]

1401. Intracellular Transport of Benzoate
   benzoate [cytosol] <=> benzoate [mitochondria]

1402. Intracellular Transport, EC 1.1.1.197
   CDP-diacylglycerol-LD-PI pool [cytosol] <=> CDP-diacylglycerol-LD-PI pool [mitochondria]

1403. Fatty Acid Intracellular Transport
   (7Z,10Z,13Z,16Z,19Z)-docosapentaenoyl-CoA [cytosol] <=> (7Z,10Z,13Z,16Z,19Z)-docosapentaenoyl-CoA [peroxisome]

1404. CO2 Nuclear Transport via Diffusion
   CO2 [nucleus] <=> CO2 [cytosol]